Pathway: Ether lipid metabolism - Mycobacterium adipatum
KEGG pathway madi00565
Organism: Mycobacterium adipatum (Prokaryotes > Bacteria > Actinomycetota > Mycobacterium)
Derived from the reference map by orthology, which does not show that the pathway is active here.
Only part of this genome's gene assignments is listed here.
Class: Metabolism > Lipid metabolism

[Reactions]
  Acylglycerone phosphate => O-Alkylglycerone phosphate. Acylglycerone phosphate + Long-chain alcohol <=> O-Alkylglycerone phosphate + Long-chain acid anion (R04311, EC 2.5.1.26). Catalysed by alkyldihydroxyacetonephosphate synthase: A7U43_13100.
